PpGpp biosynthesis in Metapseudomonas lalkuanensis

Class: Purine metabolism. Proteins placed by automatic annotation (unreviewed entries).

Sub-pathway: ppGpp from GDP
Step 1 of 1: guanosine-3',5'-bis(diphosphate) 3'-diphosphatase (EC 3.1.7.2). Genes: spoT (FXN65_27220, A0A5J6QT30)
  guanosine 3',5'-bis(diphosphate) + H2O = GDP + diphosphate + H(+) [RHEA:14253]
